CTP biosynthesis via de novo pathway in Falsochrobactrum ovis

Class: Pyrimidine metabolism. Proteins placed by automatic annotation (unreviewed entries).

Sub-pathway: UDP from UMP (UMPK route)
Step 1 of 1: UMP kinase (EC 2.7.4.22). Genes: pyrH (C7374_102347, A0A364JY11)
  UMP + ATP = UDP + ADP [RHEA:24400]

Sub-pathway: CTP from UDP
Step 2 of 2: CTP synthase (glutamine hydrolyzing) (EC 6.3.4.2). Genes: pyrG (C7374_102370, A0A364JY25)
  UTP + L-glutamine + ATP + H2O = CTP + L-glutamate + ADP + phosphate + 2 H(+) [RHEA:26426]
  UTP + NH4(+) + ATP = CTP + ADP + phosphate + 2 H(+) [RHEA:16597]
  L-glutamine + H2O = L-glutamate + NH4(+) [RHEA:15889]
